One subsystem of EMBL GEMs Pseudoxanthomonas suwonensis J1, a genome-scale metabolic model of Pseudoxanthomonas suwonensis J1: 23 reactions and 21 genes.
The model file names no subsystems; reactions are grouped by the subsystem or pathway that their identifiers have in BiGG, VMH, KEGG or MetaCyc, so a group may be only a fragment of its pathway.

- L-Aspartate + GTP + IMP → N6-(1,2-Dicarboxyethyl)-AMP + GDP + 2 H+ + Phosphate in the cytosol. Adenylosuccinate synthase (EC 6.3.4.4), encoded by WP_052630245.1.
- N6-(1,2-Dicarboxyethyl)-AMP ⇌ AMP + Fumarate in the cytosol. Adenylsuccinate lyase (EC 4.3.2.2), encoded by WP_052633399.1.
- (S)-2-[5-Amino-1-(5-phospho-D-ribosyl)imidazole-4-carboxamido]succinate ⇌ 5-Amino-1-(5-Phospho-D-ribosyl)imidazole-4-carboxamide + Fumarate in the cytosol. Adenylosuccinate lyase (EC 4.3.2.2), encoded by WP_052633399.1.
- 10-Formyltetrahydrofolate + 5-Amino-1-(5-Phospho-D-ribosyl)imidazole-4-carboxamide ⇌ 5-Formamido-1-(5-phospho-D-ribosyl)imidazole-4-carboxamide + 5,6,7,8-Tetrahydrofolate in the cytosol. Phosphoribosylaminoimidazolecarboxamide formyltransferase (EC 2.1.2.3), encoded by WP_052631112.1.
- H2O + IMP ⇌ 5-Formamido-1-(5-phospho-D-ribosyl)imidazole-4-carboxamide in the cytosol. IMP cyclohydrolase (EC 3.5.4.10), encoded by WP_052631112.1.
- 10-Formyltetrahydrofolate + N1-(5-Phospho-D-ribosyl)glycinamide ⇌ N2-Formyl-N1-(5-phospho-D-ribosyl)glycinamide + H+ + 5,6,7,8-Tetrahydrofolate in the cytosol. Phosphoribosylglycinamide formyltransferase (EC 2.1.2.2), encoded by WP_052633222.1.
- ATP + N2-Formyl-N1-(5-phospho-D-ribosyl)glycinamide + L-Glutamine + H2O → ADP + 2-(Formamido)-N1-(5-phospho-D-ribosyl)acetamidine + L-Glutamate + H+ + Phosphate in the cytosol. Phosphoribosylformylglycinamidine synthase (EC 6.3.5.3), encoded by WP_052632447.1.
- ATP + 2-(Formamido)-N1-(5-phospho-D-ribosyl)acetamidine → ADP + 5-amino-1-(5-phospho-D-ribosyl)imidazole + 2 H+ + Phosphate in the cytosol. Phosphoribosylaminoimidazole synthase (EC 6.3.3.1), encoded by WP_052633224.1.
- L-Aspartate + Carbamoyl phosphate → N-Carbamoyl-L-aspartate + H+ + Phosphate in the cytosol. Aspartate carbamoyltransferase (EC 2.1.3.2), encoded by WP_052630017.1.
- (S)-Dihydroorotate + H2O ⇌ N-Carbamoyl-L-aspartate + H+ in the cytosol. Dihydroorotase (EC 3.5.2.3), encoded by WP_052629651.1 or WP_052631969.1.
- ATP + L-Glutamine + H2O + UTP → ADP + CTP + L-Glutamate + 2 H+ + Phosphate in the cytosol. CTP synthase (glutamine) (EC 6.3.4.2), encoded by WP_052632909.1.
- (S)-Dihydroorotate + Ubiquinone-8 → Orotate + Ubiquinol-8 in the cytosol. Dihydoorotic acid dehydrogenase (quinone8), encoded by WP_052629630.1.
- Orotidine 5'-phosphate + Diphosphate ⇌ Orotate + 5-Phospho-alpha-D-ribose 1-diphosphate in the cytosol. Orotate phosphoribosyltransferase (EC 2.4.2.10), encoded by WP_052631466.1.
- L-Glutamine + H2O + 5-Phospho-alpha-D-ribose 1-diphosphate → L-Glutamate + Diphosphate + 5-Phospho-beta-D-ribosylamine in the cytosol. Glutamine phosphoribosyldiphosphate amidotransferase (EC 2.4.2.14), encoded by WP_052630424.1.
- ATP + Glycine + 5-Phospho-beta-D-ribosylamine ⇌ ADP + N1-(5-Phospho-D-ribosyl)glycinamide + H+ + Phosphate in the cytosol. Phosphoribosylglycinamide synthase (EC 6.3.4.13), encoded by WP_052631114.1.
- ATP + Formate + N1-(5-Phospho-D-ribosyl)glycinamide → ADP + N2-Formyl-N1-(5-phospho-D-ribosyl)glycinamide + H+ + Phosphate in the cytosol. GAR transformylase-T (EC 2.1.2.-), encoded by WP_052630158.1.
- (S)-Dihydroorotate + Menaquinone 8 → Menaquinol 8 + Orotate in the cytosol. Dihydroorotic acid (menaquinone-8), encoded by WP_052629630.1.
- (S)-Dihydroorotate + O2 → Hydrogen peroxide + Orotate in the cytosol. Dihydoorotic acid dehydrogenase  irreversible (EC 1.3.99.11), encoded by WP_052629630.1.
- H2O + IMP + NAD+ → H+ + NADH + Xanthosine 5'-phosphate in the cytosol. IMP dehydrogenase (EC 1.1.1.205), encoded by WP_052632708.1 or WP_052633784.1.
- ATP + Ammonium + Xanthosine 5'-phosphate → AMP + GMP + 2 H+ + Diphosphate in the cytosol. GMP synthase (EC 6.3.5.2), encoded by WP_052631807.1.
- ATP + L-Glutamine + H2O + Xanthosine 5'-phosphate → AMP + L-Glutamate + GMP + 2 H+ + Diphosphate in the cytosol. GMP synthase (EC 6.3.5.2), encoded by WP_052629460.1 or WP_052631807.1.
- H+ + Orotidine 5'-phosphate → CO2 + UMP in the cytosol. Orotidine-5'-phosphate decarboxylase (EC 4.1.1.23), encoded by WP_052631831.1.
- 5-amino-1-(5-phospho-D-ribosyl)imidazole-4-carboxylate + L-Aspartate + ATP → (S)-2-[5-Amino-1-(5-phospho-D-ribosyl)imidazole-4-carboxamido]succinate + ADP + H+ + Phosphate in the cytosol. Phosphoribosylaminoimidazolesuccinocarboxamide synthase (EC 6.3.2.6), encoded by WP_052632277.1.

Subsystem: Purine and Pyrimidine Biosynthesis